A KEGG organism pathway
Organism: Bradyrhizobium arachidis (Prokaryotes > Bacteria > Alphaproteobacteria > Bradyrhizobium)
Genes are placed on KEGG's reference pathway by orthology. The organism may not use every step.

Genes:
WN72_45635: aspartate/glutamate racemase family protein [K01779; EC 5.1.1.13]

This pathway is Nonribosomal peptide structures - Bradyrhizobium arachidis.
KEGG pathway barh01054
Class: Metabolism > Metabolism of terpenoids and polyketides
